Thymidylate biosynthesis in Parazoarcus communis TSPY31

Genome GCF_003111645.1 (Betaproteobacteria); 4 of 7 orthologous groups present.

- Dcd, dCTP deaminase (COG0717; EC 3.5.4.13): CEW83_RS19490 (WP_108950841.1, 188 aa)
- Dut, dUTP pyrophosphatase (dUTPase) (COG0756; EC 3.6.1.23): CEW83_RS09870 (WP_108949185.1, 149 aa)
- ThyA, Thymidylate synthase (COG0207; EC 2.1.1.45): CEW83_RS19505 (WP_108950844.1, 264 aa)
- Tmk, Thymidylate kinase (COG0125; EC 2.7.4.9): CEW83_RS03955 (WP_234418985.1, 210 aa)
Not found in this genome: NrdD (COG1328), Dut2 (COG4508), ThyX (COG1351)
